# Coenzyme metabolism > chlorophyll metabolism > chlorophyll catabolism > chlorophyll b reductase complex

Organism: Zea mays
Source: MapMan bin assignment (MapMan store resource 537)

Coenzyme metabolism > chlorophyll metabolism > chlorophyll catabolism > chlorophyll b reductase complex > component NYC1 (1):
LOC100281115

Coenzyme metabolism > chlorophyll metabolism > chlorophyll catabolism > chlorophyll b reductase complex > component NOL (1):
LOC100280491

Identifier: 7.13.2.4
Parent bin: Coenzyme metabolism > chlorophyll metabolism > chlorophyll catabolism
Child terms with annotated genes: Coenzyme metabolism > chlorophyll metabolism > chlorophyll catabolism > chlorophyll b reductase complex > component NYC1 (1); Coenzyme metabolism > chlorophyll metabolism > chlorophyll catabolism > chlorophyll b reductase complex > component NOL (1)
